Organism: Solanum tuberosum
Source: MapMan bin assignment (PLAZA 5.0)

Genes assigned to this bin (1):
- LOC102603924 (30S ribosomal protein S6 alpha, chloroplastic)

MapMan bin: Protein biosynthesis > organelle machinery > plastidial ribosome > small ribosomal subunit proteome > component psRPS6
Identifier: 17.7.2.2.6
Parent bin: Protein biosynthesis > organelle machinery > plastidial ribosome > small ribosomal subunit proteome
